# Two-component system - Polaromonas sp. JS666
KEGG pathway pol02020
Organism: Polaromonas sp. JS666 (Prokaryotes > Bacteria > Betaproteobacteria > Polaromonas)
Derived from the reference map by orthology, which does not show that the pathway is active here.
Class: Environmental Information Processing > Signal transduction

Interactions and regulation (reference wiring, genes placed by orthology)
* Key: -> activation, -| inhibition, => induced expression, =| repressed expression, --- binding, -+- dissociation, ..> indirect effect, -/- lost interaction, ... state change.
* Orthophosphate is linked to Bpro_2258 [phoR] (relation type not given)
* Bpro_2258 [phoR] -> Bpro_2257 [phoB] (phosphorylation)
* Nitrate/Nitrite is linked to Bpro_4599 [narX] (relation type not given)
* Bpro_4599 [narX] -> Bpro_4598 [narL] (phosphorylation)
* Bpro_4598 [narL] => Bpro_4595 [narG]; Bpro_4594 [narH]; Bpro_4593 [narJ]; Bpro_4592 [narI]
* Magnesium cation is linked to Bpro_1957 [phoQ] (relation type not given)
* Bpro_1957 [phoQ] -> Bpro_1956 [phoP] (phosphorylation)
* Polymyxin B is linked to Bpro_1957 [phoQ] (relation type not given)
* Potassium cation is linked to Bpro_2714 [envZ] (relation type not given)
* Bpro_2714 [envZ] -> Bpro_2713 [ompR] (phosphorylation)
* L-Fucose is linked to Bpro_0708 [fusK] (relation type not given)
* Bpro_0236 [creC] -> Bpro_0237 [creB] (phosphorylation)
* Potassium cation -> Bpro_4254 [kdpD]
* Bpro_4254 [kdpD] -> Bpro_4253 [kdpE] (phosphorylation)
* Bpro_3980 [tctE]/Bpro_1451 [tctE]/Bpro_2007 [tctE] -> Bpro_1450 [tctD]/Bpro_2008 [tctD] (phosphorylation)
* Bpro_1450 [tctD]/Bpro_2008 [tctD] => Bpro_2011 [tctA] group (Bpro_2011 [tctA], Bpro_2797 [tctA], Bpro_3009 [tctA], Bpro_3880 [tctA]); Bpro_2010 [tctB] group (Bpro_2010 [tctB], Bpro_2796 [tctB], Bpro_3010 [tctB], Bpro_3881 [tctB]); Bpro_2009 [tctC] group (Bpro_2009 [tctC], Bpro_1452 [tctC], Bpro_2012 [tctC], Bpro_2795 [tctC], Bpro_3011 [tctC], Bpro_3516 [tctC], Bpro_1433 [tctC], Bpro_0579 [tctC])
* Bpro_2588 [glnD] -> Bpro_2310 [glnB]
* Bpro_2310 [glnB] -> Bpro_1809 [glnL]
* Bpro_1809 [glnL] -> Bpro_1810 [glnG] (phosphorylation)
* Bpro_1810 [glnG] => Bpro_4698 [glnA] group (Bpro_4698 [glnA], Bpro_5153 [glnA], Bpro_1807 [glnA], Bpro_2132 [glnA])
* Nitrogen is linked to Bpro_1809 [glnL] and Bpro_4434 [ntrY] (relation type not given)
* Bpro_4434 [ntrY] -> Bpro_4433 [ntrX] (phosphorylation)
* Bpro_4433 [ntrX] => Bpro_4849 [nifA]
* Bpro_1111 [pilS] -> the complex of Bpro_1110 [pilR] + Bpro_4485 [rpoN] (phosphorylation)
* the complex of Bpro_1110 [pilR] + Bpro_4485 [rpoN] => Bpro_4674 [pilA]
* Bpro_1119 [glrK] -> the complex of Bpro_1117 [glrR] + Bpro_4485 [rpoN] (phosphorylation)
* the complex of Bpro_1139 [pilJ] + Bpro_1140 [chpA] + Bpro_1138 [pilI] -> Bpro_1136 [pilG]; Bpro_1137 [pilH] (phosphorylation)
* the complex of Bpro_2466 [cheA]/Bpro_3270 [cheA] + Bpro_2458 [cheW]/Bpro_2460 [cheW] -> Bpro_3271 [cheY]; Bpro_2467 [cheB] (phosphorylation)
* CAI-1 is linked to Bpro_4046 [cqsS]/Bpro_5020 [cqsS] (relation type not given)
* Succinate/Fumarate is linked to Bpro_4653 [dctS] (relation type not given)
* Bpro_4653 [dctS] -> Bpro_4652 [dctR] (phosphorylation)
* Bpro_4652 [dctR] => Bpro_1288 [dctM] group (Bpro_1288 [dctM], Bpro_0558 [dctM], Bpro_1869 [dctM], Bpro_1772 [dctM], Bpro_0090 [dctM], Bpro_2122 [dctM], Bpro_2206 [dctM])
* Bpro_3671 [algZ] -> Bpro_3670 [algR] (phosphorylation)

Genes
* Bpro_2258: multi-sensor signal transduction histidine kinase [K07636; EC 2.7.13.3]
* Bpro_2257: two component transcriptional regulator, winged helix family [K07657]
* Bpro_2252: phosphate ABC transporter substrate-binding protein, PhoT family [K02040]
* Bpro_1647: phosphate ABC transporter substrate-binding protein, PhoT family [K02040]
* Bpro_4166: phosphate ABC transporter substrate-binding protein, PhoT family [K02040]
* Bpro_1957: periplasmic sensor signal transduction histidine kinase [K07637; EC 2.7.13.3]
* Bpro_1956: two component transcriptional regulator, winged helix family [K07660]
* Bpro_2714: periplasmic sensor signal transduction histidine kinase [K07638; EC 2.7.13.3]
* Bpro_2713: two component transcriptional regulator, winged helix family [K07659]
* Bpro_3676: Peptidase S1C, Do [K04771; EC 3.4.21.107]
* Bpro_3640: Peptidase S1C, Do [K04771; EC 3.4.21.107]
* Bpro_3720: PDZ/DHR/GLGF protein [K04771; EC 3.4.21.107]
* Bpro_0236: periplasmic sensor signal transduction histidine kinase [K07641; EC 2.7.13.3]
* Bpro_0237: two component transcriptional regulator, winged helix family [K07663]
* Bpro_2826: secretion protein HlyD [K07799]
* Bpro_2827: acriflavin resistance protein [K07788]
* Bpro_2828: acriflavin resistance protein [K07789]
* Bpro_3490: conserved hypothetical protein [K07810]
* Bpro_3492: secretion protein HlyD [K07798]
* Bpro_3491: Heavy metal efflux pump CzcA [K07787]
* Bpro_4254: periplasmic sensor signal transduction histidine kinase [K07646; EC 2.7.13.3]
* Bpro_4253: two component transcriptional regulator, winged helix family [K07667]
* Bpro_3980: periplasmic sensor signal transduction histidine kinase [K07649; EC 2.7.13.3]
* Bpro_1451: histidine kinase [K07649; EC 2.7.13.3]
* Bpro_2007: periplasmic sensor signal transduction histidine kinase [K07649; EC 2.7.13.3]
* Bpro_1450: two component transcriptional regulator, winged helix family [K07774]
* Bpro_2008: two component transcriptional regulator, winged helix family [K07774]
* Bpro_2011: protein of unknown function DUF112, transmembrane [K07793]
* Bpro_2797: protein of unknown function DUF112, transmembrane [K07793]
* Bpro_3009: protein of unknown function DUF112, transmembrane [K07793]
* Bpro_3880: protein of unknown function DUF112, transmembrane [K07793]
* Bpro_2010: conserved hypothetical membrane protein [K07794]
* Bpro_2796: conserved hypothetical protein [K07794]
* Bpro_3010: conserved hypothetical protein [K07794]
* Bpro_3881: protein of unknown function DUF1468 [K07794]
* Bpro_2009: Uncharacterized protein UPF0065 [K07795]
* Bpro_1452: Uncharacterized protein UPF0065 [K07795]
* Bpro_2012: Twin-arginine translocation pathway signal [K07795]
* Bpro_2795: Uncharacterized protein UPF0065 [K07795]
* Bpro_3011: Twin-arginine translocation pathway signal [K07795]
* Bpro_3516: Uncharacterized protein UPF0065 [K07795]
* Bpro_1433: Twin-arginine translocation pathway signal [K07795]
* Bpro_0579: Uncharacterized protein UPF0065 [K07795]
* Bpro_1253: cytochrome oxidase assembly [K02259; EC 1.17.99.9]
* Bpro_0001: chromosomal replication initiator protein DnaA [K02313]
* Bpro_3597: HpcH/HpaI aldolase [K01644; EC 4.1.3.34]
* Bpro_0580: HpcH/HpaI aldolase [K01644; EC 4.1.3.34]
* Bpro_4556: HpcH/HpaI aldolase [K01644; EC 4.1.3.34]
* Bpro_3671: histidine kinase internal region [K08082; EC 2.7.13.3]
* Bpro_3670: transcriptional regulator, LytR/AlgR family [K08083]
* Bpro_4599: signal transduction histidine kinase, nitrate/nitrite-specific, NarQ [K07673; EC 2.7.13.3]
* Bpro_4598: two component transcriptional regulator, LuxR family [K07684]
* Bpro_4595: respiratory nitrate reductase alpha subunit apoprotein [K00370; EC 1.7.5.1, 1.7.99.-]
* Bpro_4594: respiratory nitrate reductase beta subunit [K00371; EC 1.7.5.1, 1.7.99.-]
* Bpro_4592: respiratory nitrate reductase gamma subunit [K00374; EC 1.7.5.1, 1.7.99.-]
* Bpro_4593: respiratory nitrate reductase chaperone NarJ [K00373]
* Bpro_0708: periplasmic sensor signal transduction histidine kinase [K20263; EC 2.7.13.3]
* Bpro_0881: two component transcriptional regulator, LuxR family [K07689]
* Bpro_0293: two component transcriptional regulator, LuxR family [K07689]
* Bpro_2468: PAS/PAC sensor hybrid histidine kinase [K07679; EC 2.7.13.3]
* Bpro_4293: fatty acid desaturase [K10255; EC 1.14.19.23, 1.14.19.45]
* Bpro_0611: chaperone protein PmfD, putative [K07346]
* Bpro_0610: fimbrial biogenesis outer membrane usher protein [K07347]
* Bpro_2544: Flp/Fap pilin component [K02651]
* Bpro_2545: Flp/Fap pilin component [K02651]
* Bpro_2548: Flp pilus assembly CpaB [K02279]
* Bpro_2549: type II and III secretion system protein [K02280]
* Bpro_2554: response regulator receiver domain protein (CheY-like) [K02282]
* Bpro_2555: type II secretion system protein E [K02283; EC 7.4.2.8]
* Bpro_5468: type II secretion system protein E [K02283; EC 7.4.2.8]
* Bpro_2556: type II secretion system protein [K12510]
* Bpro_2557: type II secretion system protein [K12511]
* Bpro_2588: UTP-GlnB (protein PII) uridylyltransferase, GlnD [K00990; EC 2.7.7.59]
* Bpro_2310: nitrogen regulatory protein P-II [K04751]
* Bpro_1809: signal transduction histidine kinase, nitrogen specific, NtrB [K07708; EC 2.7.13.3]
* Bpro_1810: nitrogen metabolism transcriptional regulator, NtrC, Fis family [K07712]
* Bpro_4698: L-glutamine synthetase [K01915; EC 6.3.1.2]
* Bpro_5153: L-glutamine synthetase [K01915; EC 6.3.1.2]
* Bpro_1807: L-glutamine synthetase [K01915; EC 6.3.1.2]
* Bpro_2132: L-glutamine synthetase [K01915; EC 6.3.1.2]
* Bpro_4434: multi-sensor signal transduction histidine kinase [K13598; EC 2.7.13.3]
* Bpro_4433: two component transcriptional regulator, Fis family [K13599]
* Bpro_4849: transcriptional regulator, NifA subfamily, Fis family [K02584]
* Bpro_3113: Acetyl-CoA C-acyltransferase [K00626; EC 2.3.1.9]
* Bpro_2140: acetyl-CoA acetyltransferase [K00626; EC 2.3.1.9]
* Bpro_3015: Acetyl-CoA C-acyltransferase [K00626; EC 2.3.1.9]
* Bpro_4187: Acetyl-CoA C-acetyltransferase [K00626; EC 2.3.1.9]
* Bpro_2572: Acetyl-CoA C-acyltransferase [K00626; EC 2.3.1.9]
* Bpro_1577: Acetyl-CoA C-acetyltransferase [K00626; EC 2.3.1.9]
* Bpro_1420: sodium:dicarboxylate symporter [K11103]
* Bpro_1111: periplasmic sensor signal transduction histidine kinase [K02668; EC 2.7.13.3]
* Bpro_1110: two component, sigma54 specific, transcriptional regulator, Fis family [K02667]
* Bpro_4485: RNA polymerase, sigma 54 subunit, RpoN/SigL [K03092]
* Bpro_4674: methylation [K02650]
* Bpro_1119: periplasmic sensor signal transduction histidine kinase [K07711; EC 2.7.13.3]
* Bpro_1117: two component, sigma54 specific, transcriptional regulator, Fis family [K07715]
* Bpro_2459: MCP methyltransferase, CheR-type [K00575; EC 2.1.1.80]
* Bpro_2458: CheW protein [K03408]
* Bpro_2460: CheW protein [K03408]
* Bpro_2466: CheA signal transduction histidine kinase [K03407; EC 2.7.13.3]
* Bpro_3270: CheA signal transduction histidine kinase [K03407; EC 2.7.13.3]
* Bpro_3271: response regulator receiver domain protein (CheY-like) [K03413]
* Bpro_2467: response regulator receiver (CheY-like) modulated CheB methylesterase [K03412; EC 3.1.1.61, 3.5.1.44]
* Bpro_1139: methyl-accepting chemotaxis sensory transducer [K02660]
* Bpro_1138: CheW-like protein [K02659]
* Bpro_1140: CheA signal transduction histidine kinase [K06596]
* Bpro_1136: response regulator receiver domain protein (CheY-like) [K02657]
* Bpro_1137: response regulator receiver domain protein (CheY-like) [K02658]
* Bpro_4046: periplasmic sensor signal transduction histidine kinase [K10916; EC 2.7.13.3, 3.1.3.-]
* Bpro_5020: histidine kinase [K10916; EC 2.7.13.3, 3.1.3.-]
* Bpro_4653: signal transduction histidine kinase, nitrogen specific, NtrB [K11711; EC 2.7.13.3]
* Bpro_4652: two component transcriptional regulator, LuxR family [K11712]
* Bpro_1288: TRAP dicarboxylate transporter-DctM subunit [K11690]
* Bpro_0558: TRAP dicarboxylate transporter-DctM subunit [K11690]
* Bpro_1869: TRAP dicarboxylate transporter-DctM subunit [K11690]
* Bpro_1772: TRAP dicarboxylate transporter-DctM subunit [K11690]
* Bpro_0090: TRAP dicarboxylate transporter-DctM subunit [K11690]
* Bpro_2122: TRAP C4-dicarboxylate transport system permease DctM subunit [K11690]
* Bpro_2206: TRAP dicarboxylate transporter-DctM subunit [K11690]
* Bpro_3901: L-glutamate ABC transporter ATP-binding protein / L-aspartate ABC transporter ATP-binding protein [K10004; EC 7.4.2.1]
* Bpro_3902: amino acid ABC transporter membrane protein 2, PAAT family [K10002]
* Bpro_3903: amino acid ABC transporter membrane protein 1, PAAT family [K10003]
* Bpro_3904: amino acid ABC transporter substrate-binding protein, PAAT family [K10001]
* Bpro_2000: amino acid ABC transporter substrate-binding protein, PAAT family [K10001]
* Bpro_4206: L-asparaginase, type II [K05597; EC 3.5.1.38]
* Bpro_0681: transcriptional regulator, Crp/Fnr family [K10914]
* Bpro_0605: transcriptional regulator, Crp/Fnr family [K10914]
* Bpro_3800: transcriptional regulator, Crp/Fnr family [K10914]
* Bpro_2959: transcriptional regulator, Crp/Fnr family [K10914]
* Bpro_4219: transcriptional regulator, Crp/Fnr family [K10914]
* Bpro_0173: cyclic nucleotide-binding domain (cNMP-BD) protein [K10914]
* Bpro_0234: cyclic nucleotide-binding domain (cNMP-BD) protein [K10914]
* Bpro_2580: transcriptional regulator, Crp/Fnr family [K10914]
* Bpro_4903: cyclic nucleotide-binding domain (cNMP-BD) protein [K10914]
* Bpro_5384: cyclic nucleotide-binding domain (cNMP-BD) protein [K10914]
* Bpro_4370: Glutaminase [K01425; EC 3.5.1.2]
* Bpro_0821: Ubiquinol-cytochrome c reductase, iron-sulfur subunit [K00411; EC 7.1.1.8]
* Bpro_3500: Ubiquinol-cytochrome c reductase, iron-sulfur subunit [K00411; EC 7.1.1.8]
* Bpro_0822: cytochrome b/b6-like protein [K00412]
* Bpro_0823: cytochrome c1 [K00413]
* Bpro_3501: cytochrome c, class I [K08738]
* Bpro_2050: cytochrome c, class I [K08738]
* Bpro_4305: cytochrome c oxidase, cbb3-type, subunit I [K00404; EC 7.1.1.9]
* Bpro_1267: cytochrome c oxidase, subunit I [K00404; EC 7.1.1.9]
* Bpro_4304: cytochrome c oxidase, cbb3-type, subunit II [K00405]
* Bpro_1266: cytochrome C oxidase, mono-heme subunit/FixO [K00405]
* Bpro_4303: Cbb3-type cytochrome oxidase component [K00407]
* Bpro_4302: cytochrome c oxidase, cbb3-type, subunit III [K00406]
* Bpro_4117: cytochrome bd quinol oxidase subunit 1 apoprotein [K00425; EC 7.1.1.7]
* Bpro_4116: cytochrome bd quinol oxidase subunit 2 apoprotein [K00426; EC 7.1.1.7]
* Bpro_1664: Type I secretion outer membrane protein, TolC [K12340]
* Bpro_1022: Type I secretion outer membrane protein, TolC [K12340]
* Bpro_5561: outer membrane efflux protein [K12340]
* Bpro_1877: polysaccharide export protein [K01991]
* Bpro_4460: glycoside hydrolase, family 5 [K01179; EC 3.2.1.4]
* Bpro_3417: Twin-arginine translocation pathway signal [K01179; EC 3.2.1.4]
* Bpro_4045: transcriptional regulator, LuxR family [K19666]
* Bpro_4915: transcriptional regulator, LuxR family [K19666]
* Bpro_1811: Hpt domain protein [K20976]
